MapMan bin: Photosynthesis > photophosphorylation > photosystem II > assembly > regulatory protein (Psb27)
Species: Daucus carota
Database: MapMan bin assignment (PLAZA 5.0)
Identifier: 1.1.1.3.8
Parent bin: Photosynthesis > photophosphorylation > photosystem II > assembly

Genes assigned to this bin (1):
- DCAR_019192
